Protein translocation > endoplasmic reticulum > co-translational insertion system
Beta vulgaris subsp. vulgaris, MapMan bin assignment (MapMan store resource 534)

Identifier: 23.3.1
Parent bin: Protein translocation > endoplasmic reticulum
Child terms with annotated genes: Protein translocation > endoplasmic reticulum > co-translational insertion system > SRP (signal recognition particle) complex (7); Protein translocation > endoplasmic reticulum > co-translational insertion system > SRP (signal recognition particle) receptor complex (2); Protein translocation > endoplasmic reticulum > co-translational insertion system > Sec61 subcomplex (7); Protein translocation > endoplasmic reticulum > co-translational insertion system > accessory component Sec62 (1); Protein translocation > endoplasmic reticulum > co-translational insertion system > accessory component Sec63 (1); Protein translocation > endoplasmic reticulum > co-translational insertion system > accessory component TPR7 (1)

Protein translocation > endoplasmic reticulum > co-translational insertion system > SRP (signal recognition particle) complex (7):
bv1_017180_shtm, bv3_058220_wpfa, bv3_070160_kwxi, bv7_168050_fszh, bv9_219280_gkxu, bv_020140_wtxp, bv_030330_wwwj

Protein translocation > endoplasmic reticulum > co-translational insertion system > SRP (signal recognition particle) receptor complex (2):
bv5_117280_iqfs bv6_132280_pejk

Protein translocation > endoplasmic reticulum > co-translational insertion system > Sec61 subcomplex (7):
- bv1_018440_rcps
- bv4_085450_oysr
- bv5_117520_wqiw
- bv5_124460_qmpf
- bv6_132110_toek
- bv8_181270_tfjt
- bv9_223110_ohsk

Protein translocation > endoplasmic reticulum > co-translational insertion system > accessory component Sec62 (1):
- bv4_072730_fagd

Protein translocation > endoplasmic reticulum > co-translational insertion system > accessory component Sec63 (1):
bv3_053200_drje

Protein translocation > endoplasmic reticulum > co-translational insertion system > accessory component TPR7 (1):
bv7_171430_nfwm
